Riboflavin biosynthesis in Hydrogenophilus thermoluteolus

Class: Cofactor biosynthesis. Proteins placed by automatic annotation (unreviewed entries).

Sub-pathway: 2-hydroxy-3-oxobutyl phosphate from D-ribulose 5-phosphate
Step 1 of 1: 3,4-dihydroxy-2-butanone-4-phosphate synthase (EC 4.1.99.12). Genes: ribB (HPTL_2038, A0A2Z6E1B7)
  D-ribulose 5-phosphate = (2S)-2-hydroxy-3-oxobutyl phosphate + formate + H(+) [RHEA:18457]

Sub-pathway: 5-amino-6-(D-ribitylamino)uracil from GTP
Step 2 of 4: diaminohydroxyphosphoribosylaminopyrimidine deaminase (EC 3.5.4.26); 5-amino-6-(5-phosphoribosylamino)uracil reductase (EC 1.1.1.193). Genes: ribD (HPTL_1284, A0A2Z6DYY3)
  2,5-diamino-6-hydroxy-4-(5-phosphoribosylamino)-pyrimidine + H2O + H(+) = 5-amino-6-(5-phospho-D-ribosylamino)uracil + NH4(+) [RHEA:21868]
  5-amino-6-(5-phospho-D-ribitylamino)uracil + NADP(+) = 5-amino-6-(5-phospho-D-ribosylamino)uracil + NADPH + H(+) [RHEA:17845]

Sub-pathway: riboflavin from 2-hydroxy-3-oxobutyl phosphate and 5-amino-6-(D-ribitylamino)uracil
Step 1 of 2: 6,7-dimethyl-8-ribityllumazine synthase (EC 2.5.1.78). Genes: ribH (HPTL_2035, A0A2Z6E111)
  (2S)-2-hydroxy-3-oxobutyl phosphate + 5-amino-6-(D-ribitylamino)uracil = 6,7-dimethyl-8-(1-D-ribityl)lumazine + phosphate + 2 H2O + H(+) [RHEA:26152]
